Sphagnum jensenii (haplotype 2) (part 1 of 2)

Carbohydrate-active enzymes of this genome, by CAZy family (locus or protein name [GenBank protein]).
Taxonomy ID: 128206
Lineage: cellular organisms; Eukaryota; Viridiplantae; Streptophyta; Streptophytina; Embryophyta; Bryophyta; Sphagnophytina; Sphagnopsida; Sphagnales; Sphagnaceae; Sphagnum
Glycoside Hydrolases (GH) in 264 proteins; GlycosylTransferases (GT) in 397 proteins; Polysaccharide Lyases (PL) in 18 proteins; Carbohydrate Esterases (CE) in 34 proteins; Auxiliary Activitys (AA) in 63 proteins; Carbohydrate-Binding Modules (CBM) in 85 proteins

GH1
  CSSPJE1EN2_LOCUS12519 [CAK9869761.1]
  CSSPJE1EN2_LOCUS6016 [CAK9863021.1]
  CSSPJE1EN2_LOCUS14547 [CAK9871950.1]
  CSSPJE1EN2_LOCUS10523 [CAK9867528.1]
  CSSPJE1EN2_LOCUS15486 [CAK9872916.1]
  CSSPJE1EN2_LOCUS11638 [CAK9868679.1]
  CSSPJE1EN2_LOCUS20361 [CAK9878575.1]
GH2
  CSSPJE1EN2_LOCUS19884 [CAK9878059.1]
  CSSPJE1EN2_LOCUS6606 [CAK9863611.1]
GH3
  CSSPJE1EN2_LOCUS24106 [CAK9882855.1]
  CSSPJE1EN2_LOCUS15568 [CAK9872998.1]
  CSSPJE1EN2_LOCUS17747 [CAK9875498.1]
  CSSPJE1EN2_LOCUS18716 [CAK9876654.1]
  CSSPJE1EN2_LOCUS13507 [CAK9870839.1]
  CSSPJE1EN2_LOCUS17958 [CAK9875736.1]
GH5
  CSSPJE1EN2_LOCUS10812 (fragment) [CAK9867817.1]
  CSSPJE1EN2_LOCUS14393 [CAK9871791.1]
  CSSPJE1EN2_LOCUS9212 [CAK9866217.1]
  CSSPJE1EN2_LOCUS12814 [CAK9870077.1]
  CSSPJE1EN2_LOCUS18518 (fragment) [CAK9876296.1]
GH9
  CSSPJE1EN2_LOCUS13594 [CAK9870926.1]
  CSSPJE1EN2_LOCUS8846 [CAK9865851.1]
  CSSPJE1EN2_LOCUS5735 [CAK9862740.1]
  CSSPJE1EN2_LOCUS17578 [CAK9875329.1]
  CSSPJE1EN2_LOCUS11112 [CAK9868117.1]
  CSSPJE1EN2_LOCUS7767 [CAK9864772.1]
  CSSPJE1EN2_LOCUS4600 [CAK9861605.1]
  CSSPJE1EN2_LOCUS12668 [CAK9869931.1]
  CSSPJE1EN2_LOCUS2098 [CAK9859103.1]
  CSSPJE1EN2_LOCUS10665 [CAK9867670.1]
  CSSPJE1EN2_LOCUS4510 [CAK9861515.1]
GH9+CBM49
  CSSPJE1EN2_LOCUS23699 [CAK9882397.1]
  CSSPJE1EN2_LOCUS12971 [CAK9870234.1]
  CSSPJE1EN2_LOCUS23970 [CAK9882719.1]
GH13
  CSSPJE1EN2_LOCUS2222 [CAK9859227.1]
  CSSPJE1EN2_LOCUS14118 [CAK9871450.1]
  CSSPJE1EN2_LOCUS16668 [CAK9874227.1]
  CSSPJE1EN2_LOCUS10175 [CAK9867180.1]
  CSSPJE1EN2_LOCUS8623 [CAK9865628.1]
  CSSPJE1EN2_LOCUS12710 [CAK9869973.1]
  CSSPJE1EN2_LOCUS10180 [CAK9867185.1]
  CSSPJE1EN2_LOCUS6010 [CAK9863015.1]
  CSSPJE1EN2_LOCUS14449 [CAK9871852.1]
GH14
  CSSPJE1EN2_LOCUS6862 [CAK9863867.1]
  CSSPJE1EN2_LOCUS2078 [CAK9859083.1]
  CSSPJE1EN2_LOCUS2075 (fragment) [CAK9859080.1]
  CSSPJE1EN2_LOCUS2076 [CAK9859081.1]
  CSSPJE1EN2_LOCUS2074 (fragment) [CAK9859079.1]
  CSSPJE1EN2_LOCUS22246 [CAK9880847.1]
  CSSPJE1EN2_LOCUS2096 [CAK9859101.1]
  CSSPJE1EN2_LOCUS5506 [CAK9862511.1]
  CSSPJE1EN2_LOCUS4915 [CAK9861920.1]
  CSSPJE1EN2_LOCUS9427 [CAK9866432.1]
  CSSPJE1EN2_LOCUS2070 [CAK9859075.1]
GH16
  CSSPJE1EN2_LOCUS2158 [CAK9859163.1]
  CSSPJE1EN2_LOCUS7434 [CAK9864439.1]
  CSSPJE1EN2_LOCUS10871 [CAK9867876.1]
  CSSPJE1EN2_LOCUS12682 (fragment) [CAK9869945.1]
  CSSPJE1EN2_LOCUS5881 [CAK9862886.1]
  CSSPJE1EN2_LOCUS7126 [CAK9864131.1]
  CSSPJE1EN2_LOCUS6386 [CAK9863391.1]
  CSSPJE1EN2_LOCUS7431 [CAK9864436.1]
  CSSPJE1EN2_LOCUS22493 [CAK9881094.1]
  CSSPJE1EN2_LOCUS15372 [CAK9872802.1]
  CSSPJE1EN2_LOCUS19133 [CAK9877091.1]
  CSSPJE1EN2_LOCUS15371 [CAK9872801.1]
  CSSPJE1EN2_LOCUS22967 [CAK9881611.1]
  CSSPJE1EN2_LOCUS11149 (fragment) [CAK9868154.1]
  CSSPJE1EN2_LOCUS16108 [CAK9873636.1]
  CSSPJE1EN2_LOCUS12626 [CAK9869889.1]
  CSSPJE1EN2_LOCUS8593 [CAK9865598.1]
  CSSPJE1EN2_LOCUS7131 [CAK9864136.1]
  CSSPJE1EN2_LOCUS8872 [CAK9865877.1]
  CSSPJE1EN2_LOCUS5879 [CAK9862884.1]
  CSSPJE1EN2_LOCUS5815 [CAK9862820.1]
  CSSPJE1EN2_LOCUS10627 [CAK9867632.1]
  CSSPJE1EN2_LOCUS7752 (fragment) [CAK9864757.1]
  CSSPJE1EN2_LOCUS6387 [CAK9863392.1]
  CSSPJE1EN2_LOCUS7432 [CAK9864437.1]
GH16+GH16
  CSSPJE1EN2_LOCUS21249 [CAK9879760.1]
GH17
  CSSPJE1EN2_LOCUS23605 [CAK9882249.1]
  CSSPJE1EN2_LOCUS11957 [CAK9869199.1]
  CSSPJE1EN2_LOCUS21587 [CAK9880098.1]
  CSSPJE1EN2_LOCUS20280 [CAK9878494.1]
  CSSPJE1EN2_LOCUS22171 (fragment) [CAK9880772.1]
  CSSPJE1EN2_LOCUS7328 [CAK9864333.1]
  CSSPJE1EN2_LOCUS18907 [CAK9876865.1]
  CSSPJE1EN2_LOCUS7420 [CAK9864425.1]
  CSSPJE1EN2_LOCUS24448 [CAK9883197.1]
  CSSPJE1EN2_LOCUS19424 [CAK9877599.1]
  CSSPJE1EN2_LOCUS11959 [CAK9869201.1]
  CSSPJE1EN2_LOCUS5078 [CAK9862083.1]
GH17+CBM43
  CSSPJE1EN2_LOCUS5827 [CAK9862832.1]
  CSSPJE1EN2_LOCUS18326 [CAK9876104.1]
  CSSPJE1EN2_LOCUS8828 [CAK9865833.1]
  CSSPJE1EN2_LOCUS8031 [CAK9865036.1]
  CSSPJE1EN2_LOCUS2126 [CAK9859131.1]
  CSSPJE1EN2_LOCUS22870 [CAK9881514.1]
  CSSPJE1EN2_LOCUS1724 [CAK9858729.1]
  CSSPJE1EN2_LOCUS8067 [CAK9865072.1]
  CSSPJE1EN2_LOCUS2071 [CAK9859076.1]
  CSSPJE1EN2_LOCUS15965 [CAK9873482.1]
  CSSPJE1EN2_LOCUS22371 [CAK9880972.1]
  CSSPJE1EN2_LOCUS24055 [CAK9882804.1]
  CSSPJE1EN2_LOCUS4058 [CAK9861063.1]
  CSSPJE1EN2_LOCUS8663 [CAK9865668.1]
  CSSPJE1EN2_LOCUS13975 [CAK9871307.1]
  CSSPJE1EN2_LOCUS8883 [CAK9865888.1]
  CSSPJE1EN2_LOCUS16538 [CAK9874097.1]
GH17+GH17
  CSSPJE1EN2_LOCUS11958 [CAK9869200.1]
GH18
  CSSPJE1EN2_LOCUS12572 [CAK9869835.1]
  CSSPJE1EN2_LOCUS12689 [CAK9869952.1]
  CSSPJE1EN2_LOCUS12688 [CAK9869951.1]
  CSSPJE1EN2_LOCUS12588 (fragment) [CAK9869851.1]
  CSSPJE1EN2_LOCUS12580 (fragment) [CAK9869843.1]
GH19
  CSSPJE1EN2_LOCUS9733 [CAK9866738.1]
  CSSPJE1EN2_LOCUS5431 [CAK9862436.1]
  CSSPJE1EN2_LOCUS4302 [CAK9861307.1]
  CSSPJE1EN2_LOCUS24139 [CAK9882888.1]
  CSSPJE1EN2_LOCUS9647 [CAK9866652.1]
  CSSPJE1EN2_LOCUS11970 [CAK9869212.1]
  CSSPJE1EN2_LOCUS4305 (fragment) [CAK9861310.1]
  CSSPJE1EN2_LOCUS23564 [CAK9882208.1]
GH20
  CSSPJE1EN2_LOCUS21573 [CAK9880084.1]
  CSSPJE1EN2_LOCUS13320 [CAK9870652.1]
  CSSPJE1EN2_LOCUS19278 [CAK9877236.1]
GH22
  CSSPJE1EN2_LOCUS465 [CAK9857470.1]
GH27
  CSSPJE1EN2_LOCUS13884 [CAK9871216.1]
  CSSPJE1EN2_LOCUS14813 [CAK9872216.1]
GH28
  CSSPJE1EN2_LOCUS16860 [CAK9874508.1]
  CSSPJE1EN2_LOCUS19415 [CAK9877590.1]
  CSSPJE1EN2_LOCUS17052 [CAK9874803.1]
  CSSPJE1EN2_LOCUS2888 [CAK9859893.1]
  CSSPJE1EN2_LOCUS24282 [CAK9883031.1]
  CSSPJE1EN2_LOCUS4063 (fragment) [CAK9861068.1]
  CSSPJE1EN2_LOCUS23024 [CAK9881668.1]
  CSSPJE1EN2_LOCUS15660 [CAK9873090.1]
  CSSPJE1EN2_LOCUS2364 [CAK9859369.1]
  CSSPJE1EN2_LOCUS1349 [CAK9858354.1]
  CSSPJE1EN2_LOCUS17632 [CAK9875383.1]
  CSSPJE1EN2_LOCUS3048 [CAK9860053.1]
GH29
  CSSPJE1EN2_LOCUS16896 [CAK9874580.1]
GH30
  CSSPJE1EN2_LOCUS8115 [CAK9865120.1]
GH31
  CSSPJE1EN2_LOCUS17744 [CAK9875495.1]
  CSSPJE1EN2_LOCUS15383 (fragment) [CAK9872813.1]
  CSSPJE1EN2_LOCUS17769 [CAK9875521.1]
  CSSPJE1EN2_LOCUS15232 [CAK9872662.1]
  CSSPJE1EN2_LOCUS1820 [CAK9858825.1]
  CSSPJE1EN2_LOCUS7651 [CAK9864656.1]
  CSSPJE1EN2_LOCUS17030 [CAK9874781.1]
  CSSPJE1EN2_LOCUS3044 [CAK9860049.1]
  CSSPJE1EN2_LOCUS9681 [CAK9866686.1]
GH32
  CSSPJE1EN2_LOCUS9836 [CAK9866841.1]
  CSSPJE1EN2_LOCUS15181 [CAK9872611.1]
  CSSPJE1EN2_LOCUS10859 [CAK9867864.1]
  CSSPJE1EN2_LOCUS20639 [CAK9879005.1]
  CSSPJE1EN2_LOCUS22289 [CAK9880890.1]
  CSSPJE1EN2_LOCUS18099 [CAK9875877.1]
  CSSPJE1EN2_LOCUS10477 [CAK9867482.1]
  CSSPJE1EN2_LOCUS9835 [CAK9866840.1]
  CSSPJE1EN2_LOCUS12854 [CAK9870117.1]
  CSSPJE1EN2_LOCUS11091 [CAK9868096.1]
  CSSPJE1EN2_LOCUS14869 (fragment) [CAK9872272.1]
  CSSPJE1EN2_LOCUS14929 [CAK9872332.1]
  CSSPJE1EN2_LOCUS22016 [CAK9880617.1]
  CSSPJE1EN2_LOCUS8596 [CAK9865601.1]
  CSSPJE1EN2_LOCUS17827 (fragment) [CAK9875579.1]
  CSSPJE1EN2_LOCUS9832 [CAK9866837.1]
  CSSPJE1EN2_LOCUS16019 [CAK9873547.1]
GH32+GH32
  CSSPJE1EN2_LOCUS6579 [CAK9863584.1]
GH33
  CSSPJE1EN2_LOCUS22138 [CAK9880739.1]
  CSSPJE1EN2_LOCUS13140 (fragment) [CAK9870472.1]
GH35
  CSSPJE1EN2_LOCUS7824 [CAK9864829.1]
  CSSPJE1EN2_LOCUS10725 [CAK9867730.1]
  CSSPJE1EN2_LOCUS21017 [CAK9879498.1]
GH36
  CSSPJE1EN2_LOCUS569 [CAK9857574.1]
GH37
  CSSPJE1EN2_LOCUS18645 [CAK9876513.1]
  CSSPJE1EN2_LOCUS22271 [CAK9880872.1]
  CSSPJE1EN2_LOCUS18905 [CAK9876863.1]
GH38
  CSSPJE1EN2_LOCUS6618 [CAK9863623.1]
  CSSPJE1EN2_LOCUS23728 (fragment) [CAK9882454.1]
  CSSPJE1EN2_LOCUS971 [CAK9857976.1]
  CSSPJE1EN2_LOCUS15514 [CAK9872944.1]
GH43
  CSSPJE1EN2_LOCUS13470 [CAK9870802.1]
GH47
  CSSPJE1EN2_LOCUS23394 [CAK9882038.1]
  CSSPJE1EN2_LOCUS19831 [CAK9878006.1]
  CSSPJE1EN2_LOCUS21933 [CAK9880534.1]
  CSSPJE1EN2_LOCUS20092 [CAK9878306.1]
  CSSPJE1EN2_LOCUS6490 [CAK9863495.1]
GH51
  CSSPJE1EN2_LOCUS11539 [CAK9868580.1]
GH53
  CSSPJE1EN2_LOCUS17876 [CAK9875654.1]
GH63
  CSSPJE1EN2_LOCUS12673 [CAK9869936.1]
  CSSPJE1EN2_LOCUS15246 [CAK9872676.1]
  CSSPJE1EN2_LOCUS7549 [CAK9864554.1]
  CSSPJE1EN2_LOCUS5941 [CAK9862946.1]
  CSSPJE1EN2_LOCUS21118 [CAK9879629.1]
  CSSPJE1EN2_LOCUS13104 [CAK9870436.1]
GH77
  CSSPJE1EN2_LOCUS19555 [CAK9877730.1]
GH79
  CSSPJE1EN2_LOCUS8020 [CAK9865025.1]
  CSSPJE1EN2_LOCUS5818 [CAK9862823.1]
GH81
  CSSPJE1EN2_LOCUS6858 [CAK9863863.1]
  CSSPJE1EN2_LOCUS6322 [CAK9863327.1]
GH85
  CSSPJE1EN2_LOCUS10291 [CAK9867296.1]
GH89
  CSSPJE1EN2_LOCUS13375 (fragment) [CAK9870707.1]
GH95
  CSSPJE1EN2_LOCUS10016 [CAK9867021.1]
GH100
  CSSPJE1EN2_LOCUS15551 [CAK9872981.1]
  CSSPJE1EN2_LOCUS19502 (fragment) [CAK9877677.1]
  CSSPJE1EN2_LOCUS14623 [CAK9872026.1]
  CSSPJE1EN2_LOCUS18069 [CAK9875847.1]
  CSSPJE1EN2_LOCUS14963 [CAK9872366.1]
  CSSPJE1EN2_LOCUS21890 [CAK9880491.1]
  CSSPJE1EN2_LOCUS18247 [CAK9876025.1]
  CSSPJE1EN2_LOCUS7677 (fragment) [CAK9864682.1]
  CSSPJE1EN2_LOCUS20049 [CAK9878263.1]
GH103
  CSSPJE1EN2_LOCUS8547 [CAK9865552.1]
GH105
  CSSPJE1EN2_LOCUS8581 [CAK9865586.1]
GH116
  CSSPJE1EN2_LOCUS4292 [CAK9861297.1]
  CSSPJE1EN2_LOCUS2353 (fragment) [CAK9859358.1]
  CSSPJE1EN2_LOCUS13611 [CAK9870943.1]
  CSSPJE1EN2_LOCUS22031 [CAK9880632.1]
GH117
  CSSPJE1EN2_LOCUS17668 (fragment) [CAK9875419.1]
GH123
  CSSPJE1EN2_LOCUS12279 [CAK9869521.1]
GH146
  CSSPJE1EN2_LOCUS13332 [CAK9870664.1]
GH152
  CSSPJE1EN2_LOCUS7658 [CAK9864663.1]
  CSSPJE1EN2_LOCUS10684 [CAK9867689.1]
  CSSPJE1EN2_LOCUS16515 [CAK9874074.1]
  CSSPJE1EN2_LOCUS21544 (fragment) [CAK9880055.1]
  CSSPJE1EN2_LOCUS16512 (fragment) [CAK9874071.1]
  CSSPJE1EN2_LOCUS5753 (fragment) [CAK9862758.1]
  CSSPJE1EN2_LOCUS6054 [CAK9863059.1]
  CSSPJE1EN2_LOCUS16510 (fragment) [CAK9874069.1]
  CSSPJE1EN2_LOCUS21510 (fragment) [CAK9880021.1]
  CSSPJE1EN2_LOCUS5749 (fragment) [CAK9862754.1]
  CSSPJE1EN2_LOCUS3112 [CAK9860117.1]
  CSSPJE1EN2_LOCUS23128 (fragment) [CAK9881772.1]
  CSSPJE1EN2_LOCUS5793 (fragment) [CAK9862798.1]
  CSSPJE1EN2_LOCUS9897 (fragment) [CAK9866902.1]
  CSSPJE1EN2_LOCUS16506 (fragment) [CAK9874065.1]
  CSSPJE1EN2_LOCUS15248 [CAK9872678.1]
  CSSPJE1EN2_LOCUS16509 (fragment) [CAK9874068.1]
  CSSPJE1EN2_LOCUS18731 (fragment) [CAK9876684.1]
  CSSPJE1EN2_LOCUS23125 [CAK9881769.1]
GH188
  CSSPJE1EN2_LOCUS21681 [CAK9880192.1]
  CSSPJE1EN2_LOCUS19812 [CAK9877987.1]
GHnc
  CSSPJE1EN2_LOCUS8804 [CAK9865809.1]
  CSSPJE1EN2_LOCUS17814 (fragment) [CAK9875566.1]
  CSSPJE1EN2_LOCUS4735 [CAK9861740.1]
  CSSPJE1EN2_LOCUS18379 (fragment) [CAK9876157.1]
GT1
  CSSPJE1EN2_LOCUS15078 [CAK9872508.1]
  CSSPJE1EN2_LOCUS11500 [CAK9868541.1]
  CSSPJE1EN2_LOCUS16257 [CAK9873785.1]
  CSSPJE1EN2_LOCUS73 [CAK9857078.1]
  CSSPJE1EN2_LOCUS3237 [CAK9860242.1]
  CSSPJE1EN2_LOCUS18028 (fragment) [CAK9875806.1]
  CSSPJE1EN2_LOCUS14193 [CAK9871525.1]
  CSSPJE1EN2_LOCUS23506 [CAK9882150.1]
  CSSPJE1EN2_LOCUS3980 [CAK9860985.1]
  CSSPJE1EN2_LOCUS14410 [CAK9871813.1]
  CSSPJE1EN2_LOCUS74 [CAK9857079.1]
  CSSPJE1EN2_LOCUS8789 [CAK9865794.1]
  CSSPJE1EN2_LOCUS2893 [CAK9859898.1]
  CSSPJE1EN2_LOCUS4269 [CAK9861274.1]
  CSSPJE1EN2_LOCUS9085 [CAK9866090.1]
  CSSPJE1EN2_LOCUS16619 [CAK9874178.1]
  CSSPJE1EN2_LOCUS8015 [CAK9865020.1]
  CSSPJE1EN2_LOCUS21892 [CAK9880493.1]
  CSSPJE1EN2_LOCUS18025 [CAK9875803.1]
  CSSPJE1EN2_LOCUS14195 [CAK9871527.1]
  CSSPJE1EN2_LOCUS2144 [CAK9859149.1]
  CSSPJE1EN2_LOCUS10320 (fragment) [CAK9867325.1]
GT1+GT1
  CSSPJE1EN2_LOCUS11934 [CAK9869160.1]
GT2
  CSSPJE1EN2_LOCUS21520 [CAK9880031.1]
  CSSPJE1EN2_LOCUS7839 (fragment) [CAK9864844.1]
  CSSPJE1EN2_LOCUS11235 [CAK9868240.1]
  CSSPJE1EN2_LOCUS12733 [CAK9869996.1]
  CSSPJE1EN2_LOCUS10224 [CAK9867229.1]
  CSSPJE1EN2_LOCUS6464 (fragment) [CAK9863469.1]
  CSSPJE1EN2_LOCUS14670 [CAK9872073.1]
  CSSPJE1EN2_LOCUS23874 (fragment) [CAK9882623.1]
  CSSPJE1EN2_LOCUS24633 [CAK9883382.1]
  CSSPJE1EN2_LOCUS16460 [CAK9874019.1]
  CSSPJE1EN2_LOCUS21538 [CAK9880049.1]
  CSSPJE1EN2_LOCUS12387 [CAK9869629.1]
  CSSPJE1EN2_LOCUS9147 (fragment) [CAK9866152.1]
  CSSPJE1EN2_LOCUS3364 [CAK9860369.1]
  CSSPJE1EN2_LOCUS24263 [CAK9883012.1]
  CSSPJE1EN2_LOCUS238 [CAK9857243.1]
  CSSPJE1EN2_LOCUS15295 [CAK9872725.1]
  CSSPJE1EN2_LOCUS10244 [CAK9867249.1]
  CSSPJE1EN2_LOCUS234 [CAK9857239.1]
  CSSPJE1EN2_LOCUS7840 (fragment) [CAK9864845.1]
  CSSPJE1EN2_LOCUS17176 (fragment) [CAK9874927.1]
  CSSPJE1EN2_LOCUS10137 [CAK9867142.1]
  CSSPJE1EN2_LOCUS14672 [CAK9872075.1]
  CSSPJE1EN2_LOCUS6199 [CAK9863204.1]
  CSSPJE1EN2_LOCUS19084 [CAK9877042.1]
  CSSPJE1EN2_LOCUS18578 [CAK9876379.1]
  CSSPJE1EN2_LOCUS21624 (fragment) [CAK9880135.1]
  CSSPJE1EN2_LOCUS14667 [CAK9872070.1]
  CSSPJE1EN2_LOCUS9613 [CAK9866618.1]
  CSSPJE1EN2_LOCUS17983 [CAK9875761.1]
  CSSPJE1EN2_LOCUS20657 [CAK9879041.1]
  CSSPJE1EN2_LOCUS12112 [CAK9869354.1]
  CSSPJE1EN2_LOCUS6324 [CAK9863329.1]
  CSSPJE1EN2_LOCUS10136 [CAK9867141.1]
  CSSPJE1EN2_LOCUS19741 (fragment) [CAK9877916.1]
  CSSPJE1EN2_LOCUS9069 [CAK9866074.1]
GT4
  CSSPJE1EN2_LOCUS17412 [CAK9875163.1]
  CSSPJE1EN2_LOCUS24365 (fragment) [CAK9883114.1]
  CSSPJE1EN2_LOCUS16004 [CAK9873532.1]
  CSSPJE1EN2_LOCUS13526 [CAK9870858.1]
  CSSPJE1EN2_LOCUS13724 (fragment) [CAK9871056.1]
  CSSPJE1EN2_LOCUS18347 [CAK9876125.1]
  CSSPJE1EN2_LOCUS5143 [CAK9862148.1]
  CSSPJE1EN2_LOCUS3581 [CAK9860586.1]
  CSSPJE1EN2_LOCUS3591 [CAK9860596.1]
  CSSPJE1EN2_LOCUS19365 [CAK9877540.1]
  CSSPJE1EN2_LOCUS67 [CAK9857072.1]
  CSSPJE1EN2_LOCUS2481 [CAK9859486.1]
  CSSPJE1EN2_LOCUS21911 [CAK9880512.1]
  CSSPJE1EN2_LOCUS17663 [CAK9875414.1]
  CSSPJE1EN2_LOCUS16778 [CAK9874345.1]
  CSSPJE1EN2_LOCUS1668 [CAK9858673.1]
  CSSPJE1EN2_LOCUS8546 (fragment) [CAK9865551.1]
  CSSPJE1EN2_LOCUS21917 [CAK9880518.1]
  CSSPJE1EN2_LOCUS14799 [CAK9872202.1]
  CSSPJE1EN2_LOCUS22481 [CAK9881082.1]
GT5
  CSSPJE1EN2_LOCUS3901 [CAK9860906.1]
  CSSPJE1EN2_LOCUS19372 [CAK9877547.1]
  CSSPJE1EN2_LOCUS20076 [CAK9878290.1]
  CSSPJE1EN2_LOCUS14663 [CAK9872066.1]
  CSSPJE1EN2_LOCUS16132 [CAK9873660.1]
  CSSPJE1EN2_LOCUS20988 (fragment) [CAK9879454.1]
  CSSPJE1EN2_LOCUS7802 [CAK9864807.1]
  CSSPJE1EN2_LOCUS17624 (fragment) [CAK9875375.1]
  CSSPJE1EN2_LOCUS8722 [CAK9865727.1]
  CSSPJE1EN2_LOCUS6918 [CAK9863923.1]
GT8
  CSSPJE1EN2_LOCUS14366 [CAK9871738.1]
  CSSPJE1EN2_LOCUS5241 [CAK9862246.1]
  CSSPJE1EN2_LOCUS2964 [CAK9859969.1]
  CSSPJE1EN2_LOCUS8478 [CAK9865483.1]
  CSSPJE1EN2_LOCUS6614 [CAK9863619.1]
  CSSPJE1EN2_LOCUS24016 [CAK9882765.1]
  CSSPJE1EN2_LOCUS5900 [CAK9862905.1]
  CSSPJE1EN2_LOCUS23826 [CAK9882575.1]
  CSSPJE1EN2_LOCUS10163 [CAK9867168.1]
  CSSPJE1EN2_LOCUS574 [CAK9857579.1]
  CSSPJE1EN2_LOCUS14314 [CAK9871646.1]
  CSSPJE1EN2_LOCUS17316 [CAK9875067.1]
  CSSPJE1EN2_LOCUS4608 [CAK9861613.1]
  CSSPJE1EN2_LOCUS1030 [CAK9858035.1]
  CSSPJE1EN2_LOCUS7275 (fragment) [CAK9864280.1]
  CSSPJE1EN2_LOCUS523 [CAK9857528.1]
  CSSPJE1EN2_LOCUS2431 [CAK9859436.1]
  CSSPJE1EN2_LOCUS14598 [CAK9872001.1]
  CSSPJE1EN2_LOCUS19889 [CAK9878064.1]
  CSSPJE1EN2_LOCUS17995 [CAK9875773.1]
  CSSPJE1EN2_LOCUS15805 [CAK9873235.1]
  CSSPJE1EN2_LOCUS15812 [CAK9873242.1]
  CSSPJE1EN2_LOCUS1345 [CAK9858350.1]
  CSSPJE1EN2_LOCUS15515 [CAK9872945.1]
  CSSPJE1EN2_LOCUS8995 [CAK9866000.1]
GT10
  CSSPJE1EN2_LOCUS24570 [CAK9883319.1]
  CSSPJE1EN2_LOCUS11163 [CAK9868168.1]
  CSSPJE1EN2_LOCUS5937 [CAK9862942.1]
GT13
  CSSPJE1EN2_LOCUS22282 [CAK9880883.1]
  CSSPJE1EN2_LOCUS17919 [CAK9875697.1]
GT14
  CSSPJE1EN2_LOCUS3680 (fragment) [CAK9860685.1]
  CSSPJE1EN2_LOCUS6276 [CAK9863281.1]
  CSSPJE1EN2_LOCUS6280 [CAK9863285.1]
  CSSPJE1EN2_LOCUS11489 [CAK9868530.1]
  CSSPJE1EN2_LOCUS5180 [CAK9862185.1]
GT16
  CSSPJE1EN2_LOCUS1135 [CAK9858140.1]
  CSSPJE1EN2_LOCUS19116 (fragment) [CAK9877074.1]
GT17
  CSSPJE1EN2_LOCUS16382 [CAK9873910.1]
  CSSPJE1EN2_LOCUS14270 [CAK9871602.1]
GT19
  CSSPJE1EN2_LOCUS214 [CAK9857219.1]
  CSSPJE1EN2_LOCUS20777 (fragment) [CAK9879213.1]
GT20
  CSSPJE1EN2_LOCUS23218 [CAK9881862.1]
  CSSPJE1EN2_LOCUS22073 [CAK9880674.1]
  CSSPJE1EN2_LOCUS21172 [CAK9879683.1]
  CSSPJE1EN2_LOCUS11690 [CAK9868731.1]
  CSSPJE1EN2_LOCUS8268 [CAK9865273.1]
  CSSPJE1EN2_LOCUS17101 [CAK9874852.1]
  CSSPJE1EN2_LOCUS19528 [CAK9877703.1]
  CSSPJE1EN2_LOCUS10185 [CAK9867190.1]
  CSSPJE1EN2_LOCUS7555 [CAK9864560.1]
  CSSPJE1EN2_LOCUS22790 [CAK9881434.1]
  CSSPJE1EN2_LOCUS9108 [CAK9866113.1]
  CSSPJE1EN2_LOCUS2972 [CAK9859977.1]
GT21
  CSSPJE1EN2_LOCUS22886 [CAK9881530.1]
GT22
  CSSPJE1EN2_LOCUS11109 [CAK9868114.1]
  CSSPJE1EN2_LOCUS18218 [CAK9875996.1]
  CSSPJE1EN2_LOCUS417 [CAK9857422.1]
GT24
  CSSPJE1EN2_LOCUS21989 [CAK9880590.1]
GT28
  CSSPJE1EN2_LOCUS21299 [CAK9879810.1]
  CSSPJE1EN2_LOCUS13400 [CAK9870732.1]
GT29
  CSSPJE1EN2_LOCUS23941 [CAK9882690.1]
  CSSPJE1EN2_LOCUS21345 [CAK9879856.1]
  CSSPJE1EN2_LOCUS10019 [CAK9867024.1]
  CSSPJE1EN2_LOCUS12075 [CAK9869317.1]
  CSSPJE1EN2_LOCUS6793 [CAK9863798.1]
GT30
  CSSPJE1EN2_LOCUS17484 [CAK9875235.1]
GT31
  CSSPJE1EN2_LOCUS1839 [CAK9858844.1]
  CSSPJE1EN2_LOCUS21183 [CAK9879694.1]
  CSSPJE1EN2_LOCUS7534 [CAK9864539.1]
  CSSPJE1EN2_LOCUS1227 [CAK9858232.1]
  CSSPJE1EN2_LOCUS19558 (fragment) [CAK9877733.1]
  CSSPJE1EN2_LOCUS11461 [CAK9868502.1]
  CSSPJE1EN2_LOCUS5677 [CAK9862682.1]
  CSSPJE1EN2_LOCUS19093 [CAK9877051.1]
  CSSPJE1EN2_LOCUS7418 [CAK9864423.1]
  CSSPJE1EN2_LOCUS9375 [CAK9866380.1]
  CSSPJE1EN2_LOCUS23567 [CAK9882211.1]
  CSSPJE1EN2_LOCUS15750 [CAK9873180.1]
  CSSPJE1EN2_LOCUS24092 [CAK9882841.1]
  CSSPJE1EN2_LOCUS24441 [CAK9883190.1]
  CSSPJE1EN2_LOCUS12483 [CAK9869725.1]
  CSSPJE1EN2_LOCUS7189 (fragment) [CAK9864194.1]
  CSSPJE1EN2_LOCUS18151 [CAK9875929.1]
  CSSPJE1EN2_LOCUS11651 [CAK9868692.1]
  CSSPJE1EN2_LOCUS14664 (fragment) [CAK9872067.1]
  CSSPJE1EN2_LOCUS16790 [CAK9874369.1]
  CSSPJE1EN2_LOCUS15120 [CAK9872550.1]
  CSSPJE1EN2_LOCUS19550 [CAK9877725.1]
  CSSPJE1EN2_LOCUS10046 [CAK9867051.1]
  CSSPJE1EN2_LOCUS6452 [CAK9863457.1]
  CSSPJE1EN2_LOCUS22683 [CAK9881323.1]
  CSSPJE1EN2_LOCUS14612 [CAK9872015.1]
  CSSPJE1EN2_LOCUS18970 [CAK9876928.1]